Thiamine diphosphate biosynthesis in Actinia tenebrosa

Class: Cofactor biosynthesis. Proteins placed by automatic annotation (unreviewed entries).

Sub-pathway: thiamine diphosphate from thiamine
Step 1 of 1: thiamine diphosphokinase (EC 2.7.6.2). Genes: LOC116307858 (A0A6P8J323)
  thiamine + ATP = thiamine diphosphate + AMP + H(+) [RHEA:11576]
  thiamine + UTP = thiamine diphosphate + UMP + H(+) [RHEA:79423]
